Organism: Pseudonocardia bannensis. Proteins placed by automatic annotation (unreviewed entries).

Sub-pathway: FMN from riboflavin (ATP route)
Step 1 of 1: riboflavin kinase (EC 2.7.1.26); FAD synthase (EC 2.7.7.2). Genes: HF519_18690 (A0A848DMF5)
  riboflavin + ATP = FMN + ADP + H(+) [RHEA:14357]
  FMN + ATP + H(+) = FAD + diphosphate [RHEA:17237]

Pathway: FMN biosynthesis (cofactor biosynthesis) in Pseudonocardia bannensis.
